Clusters of the STRING functional association network
Organism: Kitasatospora griseola

Mostly uncharacterized, incl. Acyl-CoA dehydrogenase/oxidase, N-terminal domain superfamily, and Aminoacyltransferase activity: KIQ66212.1 (TmrB); KIQ66422.1 (FkbH); KIQ66423.1 (acyl-CoA dehydrogenase); KIQ66424.1 (Methoxymalonate biosynthesis protein); KIQ66446.1 (Ornithine aminotransferase); KIQ66447.1 (Hypothetical protein); KIQ66448.1 (Hypothetical protein); KIQ67250.1 (Isobutylamine N-hydroxylase); KIQ67251.1 (Hypothetical protein); KIQ67311.1 (Hypothetical protein); KIQ67098.1 (1,4-dihydroxy-2-naphthoate prenyltransferase); KIQ67372.1 (Long-chain acyl-CoA synthetase); KIQ67376.1 (Peptidase M20); KIQ67101.1 (Lactate dehydrogenase); KIQ67102.1 (Oxidoreductase); KIQ67377.1 (Hypothetical protein); KIQ64752.1 (Hypothetical protein); KIQ64753.1 (Hypothetical protein); KIQ64754.1 (Kelch-like protein 17); KIQ64755.1 (Hypothetical protein); KIQ64756.1 (Hypothetical protein); KIQ64757.1 (Hypothetical protein); KIQ64798.1 (Hypothetical protein); KIQ65959.1 (SAM-dependent methyltransferase); KIQ64871.1 (Isocitrate dehydrogenase); KIQ64872.1 (Calcium-binding protein); KIQ66095.1 (Hypothetical protein); KIQ66124.1 (Hypothetical protein); KIQ65794.1 (Hypothetical protein); KIQ61988.1 (Hypothetical protein); KIQ62758.1 (Oxidoreductase); KIQ62759.1 (Membrane protein); KIQ62763.1 (Hypothetical protein); KIQ63191.1 (DNA-binding protein); KIQ64182.1 (Aldehyde dehydrogenase); KIQ63451.1 (Oxidoreductase); KIQ63452.1 (Acetylornithine aminotransferase); KIQ63453.1 (Cyclase); KIQ63454.1 (Membrane protein)
Mixed, incl. Type I polyketide structures, and Aminoacyltransferase activity: KIQ66212.1 (TmrB); KIQ66422.1 (FkbH); KIQ66423.1 (acyl-CoA dehydrogenase); KIQ66424.1 (Methoxymalonate biosynthesis protein); KIQ66446.1 (Ornithine aminotransferase); KIQ66447.1 (Hypothetical protein); KIQ66448.1 (Hypothetical protein); KIQ67250.1 (Isobutylamine N-hydroxylase); KIQ67251.1 (Hypothetical protein); KIQ67311.1 (Hypothetical protein); KIQ64798.1 (Hypothetical protein); KIQ65959.1 (SAM-dependent methyltransferase); KIQ64871.1 (Isocitrate dehydrogenase); KIQ64872.1 (Calcium-binding protein); KIQ61988.1 (Hypothetical protein); KIQ62758.1 (Oxidoreductase); KIQ62759.1 (Membrane protein); KIQ62763.1 (Hypothetical protein); KIQ64182.1 (Aldehyde dehydrogenase); KIQ63451.1 (Oxidoreductase); KIQ63452.1 (Acetylornithine aminotransferase); KIQ63453.1 (Cyclase); KIQ63454.1 (Membrane protein)
Mixed, incl. Ubiquinone binding, and Aminotransferase class-III: KIQ66446.1 (Ornithine aminotransferase); KIQ66447.1 (Hypothetical protein); KIQ66448.1 (Hypothetical protein); KIQ67250.1 (Isobutylamine N-hydroxylase); KIQ67251.1 (Hypothetical protein); KIQ64182.1 (Aldehyde dehydrogenase); KIQ63451.1 (Oxidoreductase); KIQ63452.1 (Acetylornithine aminotransferase); KIQ63453.1 (Cyclase); KIQ63454.1 (Membrane protein)
Mixed, incl. Coenzyme Q-binding protein COQ10, START domain, and Lysyltransferase activity: KIQ64182.1 (Aldehyde dehydrogenase); KIQ63451.1 (Oxidoreductase); KIQ63452.1 (Acetylornithine aminotransferase); KIQ63453.1 (Cyclase); KIQ63454.1 (Membrane protein)
Mixed, incl. BioF2-like, acetyltransferase domain, and Ubiquinone binding: KIQ66446.1 (Ornithine aminotransferase); KIQ66447.1 (Hypothetical protein); KIQ66448.1 (Hypothetical protein); KIQ67250.1 (Isobutylamine N-hydroxylase); KIQ67251.1 (Hypothetical protein)
Mixed, incl. 3-isopropylmalate dehydrogenase activity, and Methyltransferase Ppm1/Ppm2/Tcmp: KIQ66212.1 (TmrB); KIQ64798.1 (Hypothetical protein); KIQ65959.1 (SAM-dependent methyltransferase); KIQ64871.1 (Isocitrate dehydrogenase); KIQ64872.1 (Calcium-binding protein)
Mixed, incl. Kelch, and IgA Peptidase M64: KIQ67098.1 (1,4-dihydroxy-2-naphthoate prenyltransferase); KIQ67372.1 (Long-chain acyl-CoA synthetase); KIQ67376.1 (Peptidase M20); KIQ67101.1 (Lactate dehydrogenase); KIQ67102.1 (Oxidoreductase); KIQ67377.1 (Hypothetical protein); KIQ64752.1 (Hypothetical protein); KIQ64753.1 (Hypothetical protein); KIQ64754.1 (Kelch-like protein 17); KIQ64755.1 (Hypothetical protein); KIQ64756.1 (Hypothetical protein); KIQ64757.1 (Hypothetical protein); KIQ63191.1 (DNA-binding protein)
Mixed, incl. Inositol 2-dehydrogenase activity, and CoA-ligase activity: KIQ67098.1 (1,4-dihydroxy-2-naphthoate prenyltransferase); KIQ67372.1 (Long-chain acyl-CoA synthetase); KIQ67376.1 (Peptidase M20); KIQ67101.1 (Lactate dehydrogenase); KIQ67102.1 (Oxidoreductase); KIQ67377.1 (Hypothetical protein)
Mixed, incl. Kelch, and IgA Peptidase M64: KIQ64752.1 (Hypothetical protein); KIQ64753.1 (Hypothetical protein); KIQ64754.1 (Kelch-like protein 17); KIQ64755.1 (Hypothetical protein); KIQ64756.1 (Hypothetical protein); KIQ64757.1 (Hypothetical protein)
Mixed, incl. Alpha/beta hydrolase fold-3, and Pyridoxal phosphate-dependent decarboxylase: KIQ66150.1 (Amino acid decarboxylase); KIQ66598.1 (Amino acid decarboxylase); KIQ66599.1 (Acetyltransferase); KIQ66825.1 (Hypothetical protein); KIQ64345.1 (Siderophore biosynthesis protein); KIQ64346.1 (GCN5 family acetyltransferase); KIQ64347.1 (IucA/IucC family protein); KIQ64698.1 (Hypothetical protein); KIQ64700.1 (Cyclase); KIQ65955.1 (Esterase); KIQ65956.1 (Lipase); KIQ65069.1 (2,4-diaminobutyrate 4-aminotransferase); KIQ65070.1 (Pyridoxal-dependent decarboxylase); KIQ65135.1 (Esterase); KIQ65345.1 (Alpha/beta hydrolase); KIQ65375.1 (Oxidoreductase); KIQ63889.1 (Glutamate decarboxylase); kynA (Hypothetical protein); kynU (Kynureninase); KIQ64014.1 (Cyclase); KIQ62757.1 (Pyridoxal-dependent decarboxylase); KIQ62902.1 (Hypothetical protein)
Siderophore metabolic process, and Pyridoxal phosphate-dependent decarboxylase: KIQ66150.1 (Amino acid decarboxylase); KIQ66825.1 (Hypothetical protein); KIQ64345.1 (Siderophore biosynthesis protein); KIQ64346.1 (GCN5 family acetyltransferase); KIQ64347.1 (IucA/IucC family protein); KIQ65069.1 (2,4-diaminobutyrate 4-aminotransferase); KIQ65070.1 (Pyridoxal-dependent decarboxylase); KIQ65375.1 (Oxidoreductase); KIQ63889.1 (Glutamate decarboxylase); KIQ62757.1 (Pyridoxal-dependent decarboxylase); KIQ62902.1 (Hypothetical protein)
Siderophore metabolic process: KIQ66825.1 (Hypothetical protein); KIQ64345.1 (Siderophore biosynthesis protein); KIQ64346.1 (GCN5 family acetyltransferase); KIQ64347.1 (IucA/IucC family protein); KIQ65375.1 (Oxidoreductase)
Tryptophan catabolic process: KIQ64700.1 (Cyclase); KIQ65345.1 (Alpha/beta hydrolase); kynA (Hypothetical protein); kynU (Kynureninase); KIQ64014.1 (Cyclase)
Mixed, incl. Fatty acid desaturase, and Acyl carrier protein (ACP): KIQ63390.1 (Membrane protein); KIQ63391.1 (TetR family transcriptional regulator); KIQ63392.1 (stearoyl-CoA 9-desaturase); KIQ64183.1 (VlmB-like protein); KIQ63455.1 (Fatty acid desaturase); acpP-2 (Acyl carrier protein); KIQ63459.1 (Hypothetical protein)
Ribonucleoprotein complex, and Translation elongation factor activity: KIQ66907.1 (30S ribosomal protein S13); efp (Elongation factor P); infA (Translation initiation factor IF-1); KIQ62005.1 (ATP/GTP-binding protein); rpmD (50S ribosomal protein L30); rplR (50S ribosomal protein L18); rpsN (30S ribosomal protein S14); rplE (50S ribosomal protein L5); rplN (50S ribosomal protein L14); rpsQ (30S ribosomal protein S17); rpsC (30S ribosomal protein S3); rplD (50S ribosomal protein L4); rpsJ (30S ribosomal protein S10); fusA-2 (Elongation factor G); rpsG (30S ribosomal protein S7); rpsL (30S ribosomal protein S12); rplJ (50S ribosomal protein L10); rplA (50S ribosomal protein L1); gltX (glutamyl-tRNA synthetase); rpsB (30S ribosomal protein S2)
Mixed, incl. Monooxygenase activity, and Methyltransferase type 11: KIQ66197.1 (Hypothetical protein); KIQ66251.1 (FAD-dependent oxidoreductase); KIQ67209.1 (TetR family transcriptional regulator); KIQ66439.1 (Intradiol ring-cleavage dioxygenase); KIQ66550.1 (FAD-dependent oxidoreductase); KIQ66575.1 (Hypothetical protein); KIQ66576.1 (Hypothetical protein); KIQ66677.1 (FAD-binding monooxygenase); KIQ66883.1 (Hypothetical protein); KIQ67343.1 (Cytochrome P450); KIQ64467.1 (Hydroxybenzoate hydroxylase); KIQ65924.1 (Hypothetical protein); KIQ65926.1 (Epoxide hydrolase); KIQ64696.1 (Hypothetical protein); KIQ64697.1 (Hypothetical protein); KIQ65936.1 (2-polyprenyl-6-methoxyphenol hydroxylase); KIQ64870.1 (FAD-dependent oxidoreductase); KIQ64930.1 (Dioxygenase); KIQ65001.1 (Prokaryotic metallothionein); KIQ65993.1 (SAM-dependent methlyltransferase); KIQ65139.1 (Ferredoxin); KIQ65145.1 (C-5 sterol desaturase); KIQ65165.1 (Hypothetical protein); KIQ65166.1 (C-5 sterol desaturase); KIQ65190.1 (SAM-dependent methyltransferase); KIQ65236.1 (Hypothetical protein); KIQ65349.1 (Hypothetical protein); KIQ65350.1 (Hypothetical protein); KIQ65360.1 (Hypothetical protein); KIQ65361.1 (Hypothetical protein); cyc2 (Hypothetical protein); cyc1 (Hypothetical protein); KIQ65372.1 (Monooxygenase); KIQ65379.1 (Cytochrome P450); KIQ65450.1 (Glycosyl transferase); KIQ65464.1 (Methyltransferase type 12); KIQ65482.1 (Methyltransferase type 11); KIQ66104.1 (Methyltransferase); KIQ65681.1 (Methyltransferase); KIQ65720.1 (Methyltransferase type 11); KIQ65727.1 (Hypothetical protein); KIQ61848.1 (Methyltransferase); KIQ61896.1 (Cytochrome P450); KIQ61906.1 (Glycosyl transferase); KIQ62137.1 (Metallophosphoesterase); KIQ62538.1 (Crystallin); KIQ62539.1 (Cytochrome P450); KIQ63045.1 (FAD-dependent oxidoreductase); KIQ63461.1 (Hypothetical protein); KIQ63462.1 (Carbamoyltransferase); KIQ63463.1 (Hypothetical protein); KIQ64185.1 (Hypothetical protein); KIQ64186.1 (Hypothetical protein); KIQ63580.1 (ABC transporter ATP-binding protein)
Mixed, incl. Monooxygenase activity, and Methyltransferase type 11: KIQ66197.1 (Hypothetical protein); KIQ66251.1 (FAD-dependent oxidoreductase); KIQ67209.1 (TetR family transcriptional regulator); KIQ66439.1 (Intradiol ring-cleavage dioxygenase); KIQ66550.1 (FAD-dependent oxidoreductase); KIQ66575.1 (Hypothetical protein); KIQ66576.1 (Hypothetical protein); KIQ66677.1 (FAD-binding monooxygenase); KIQ66883.1 (Hypothetical protein); KIQ67343.1 (Cytochrome P450); KIQ64467.1 (Hydroxybenzoate hydroxylase); KIQ65924.1 (Hypothetical protein); KIQ65926.1 (Epoxide hydrolase); KIQ64696.1 (Hypothetical protein); KIQ64697.1 (Hypothetical protein); KIQ65936.1 (2-polyprenyl-6-methoxyphenol hydroxylase); KIQ64870.1 (FAD-dependent oxidoreductase); KIQ64930.1 (Dioxygenase); KIQ65001.1 (Prokaryotic metallothionein); KIQ65993.1 (SAM-dependent methlyltransferase); KIQ65139.1 (Ferredoxin); KIQ65145.1 (C-5 sterol desaturase); KIQ65165.1 (Hypothetical protein); KIQ65166.1 (C-5 sterol desaturase); KIQ65190.1 (SAM-dependent methyltransferase); KIQ65236.1 (Hypothetical protein); KIQ65360.1 (Hypothetical protein); KIQ65361.1 (Hypothetical protein); cyc2 (Hypothetical protein); cyc1 (Hypothetical protein); KIQ65372.1 (Monooxygenase); KIQ65379.1 (Cytochrome P450); KIQ65464.1 (Methyltransferase type 12); KIQ65482.1 (Methyltransferase type 11); KIQ66104.1 (Methyltransferase); KIQ65681.1 (Methyltransferase); KIQ65720.1 (Methyltransferase type 11); KIQ65727.1 (Hypothetical protein); KIQ61848.1 (Methyltransferase); KIQ61896.1 (Cytochrome P450); KIQ61906.1 (Glycosyl transferase); KIQ62137.1 (Metallophosphoesterase); KIQ62538.1 (Crystallin); KIQ62539.1 (Cytochrome P450); KIQ63045.1 (FAD-dependent oxidoreductase); KIQ63580.1 (ABC transporter ATP-binding protein)
Mixed, incl. FAD-binding domain, and Cytochrome P450, conserved site: KIQ66251.1 (FAD-dependent oxidoreductase); KIQ67209.1 (TetR family transcriptional regulator); KIQ66439.1 (Intradiol ring-cleavage dioxygenase); KIQ66550.1 (FAD-dependent oxidoreductase); KIQ66677.1 (FAD-binding monooxygenase); KIQ66883.1 (Hypothetical protein); KIQ67343.1 (Cytochrome P450); KIQ64467.1 (Hydroxybenzoate hydroxylase); KIQ65926.1 (Epoxide hydrolase); KIQ64696.1 (Hypothetical protein); KIQ64697.1 (Hypothetical protein); KIQ65936.1 (2-polyprenyl-6-methoxyphenol hydroxylase); KIQ64870.1 (FAD-dependent oxidoreductase); KIQ64930.1 (Dioxygenase); KIQ65001.1 (Prokaryotic metallothionein); KIQ65139.1 (Ferredoxin); KIQ65145.1 (C-5 sterol desaturase); KIQ65165.1 (Hypothetical protein); KIQ65166.1 (C-5 sterol desaturase); KIQ65236.1 (Hypothetical protein); cyc1 (Hypothetical protein); KIQ65372.1 (Monooxygenase); KIQ65379.1 (Cytochrome P450); KIQ65720.1 (Methyltransferase type 11); KIQ61896.1 (Cytochrome P450); KIQ61906.1 (Glycosyl transferase); KIQ62538.1 (Crystallin); KIQ62539.1 (Cytochrome P450)
Mixed, incl. FAD-binding domain, and Dioxygenase: KIQ66251.1 (FAD-dependent oxidoreductase); KIQ67209.1 (TetR family transcriptional regulator); KIQ66439.1 (Intradiol ring-cleavage dioxygenase); KIQ66550.1 (FAD-dependent oxidoreductase); KIQ66677.1 (FAD-binding monooxygenase); KIQ64467.1 (Hydroxybenzoate hydroxylase); KIQ65926.1 (Epoxide hydrolase); KIQ64696.1 (Hypothetical protein); KIQ64697.1 (Hypothetical protein); KIQ65936.1 (2-polyprenyl-6-methoxyphenol hydroxylase); KIQ64870.1 (FAD-dependent oxidoreductase); KIQ64930.1 (Dioxygenase); KIQ65139.1 (Ferredoxin); KIQ65145.1 (C-5 sterol desaturase); cyc1 (Hypothetical protein); KIQ65372.1 (Monooxygenase); KIQ65379.1 (Cytochrome P450)
Mixed, incl. FAD-binding domain, and Dioxygenase: KIQ66439.1 (Intradiol ring-cleavage dioxygenase); KIQ66550.1 (FAD-dependent oxidoreductase); KIQ66677.1 (FAD-binding monooxygenase); KIQ64467.1 (Hydroxybenzoate hydroxylase); KIQ65936.1 (2-polyprenyl-6-methoxyphenol hydroxylase); KIQ64870.1 (FAD-dependent oxidoreductase); KIQ64930.1 (Dioxygenase); KIQ65139.1 (Ferredoxin); KIQ65145.1 (C-5 sterol desaturase); cyc1 (Hypothetical protein); KIQ65372.1 (Monooxygenase); KIQ65379.1 (Cytochrome P450)
Mixed, incl. FAD binding domain, and Dioxygenase: KIQ66439.1 (Intradiol ring-cleavage dioxygenase); KIQ64467.1 (Hydroxybenzoate hydroxylase); KIQ65936.1 (2-polyprenyl-6-methoxyphenol hydroxylase); KIQ64870.1 (FAD-dependent oxidoreductase); KIQ65139.1 (Ferredoxin); KIQ65379.1 (Cytochrome P450)
Ribonucleoprotein complex: KIQ66907.1 (30S ribosomal protein S13); KIQ62005.1 (ATP/GTP-binding protein); rpmD (50S ribosomal protein L30); rplR (50S ribosomal protein L18); rpsN (30S ribosomal protein S14); rplE (50S ribosomal protein L5); rplN (50S ribosomal protein L14); rpsQ (30S ribosomal protein S17); rpsC (30S ribosomal protein S3); rplD (50S ribosomal protein L4); rpsJ (30S ribosomal protein S10); rplJ (50S ribosomal protein L10); rplA (50S ribosomal protein L1); gltX (glutamyl-tRNA synthetase); rpsB (30S ribosomal protein S2)
Small ribosomal subunit, and Ribosomal protein S13-like, H2TH: KIQ66907.1 (30S ribosomal protein S13); KIQ62005.1 (ATP/GTP-binding protein); rpsN (30S ribosomal protein S14); rpsQ (30S ribosomal protein S17); rpsC (30S ribosomal protein S3); rplD (50S ribosomal protein L4); rpsJ (30S ribosomal protein S10); rpsB (30S ribosomal protein S2)
UDP-glycosyltransferase, MGT-like, and Biosynthesis of enediyne antibiotics: KIQ66883.1 (Hypothetical protein); KIQ67343.1 (Cytochrome P450); KIQ65236.1 (Hypothetical protein); KIQ61896.1 (Cytochrome P450); KIQ61906.1 (Glycosyl transferase)
Mixed, incl. Methyltransferase type 11, and Methyltransferase domain 25: KIQ66197.1 (Hypothetical protein); KIQ66575.1 (Hypothetical protein); KIQ66576.1 (Hypothetical protein); KIQ65924.1 (Hypothetical protein); KIQ65993.1 (SAM-dependent methlyltransferase); KIQ65190.1 (SAM-dependent methyltransferase); KIQ65464.1 (Methyltransferase type 12); KIQ65482.1 (Methyltransferase type 11); KIQ66104.1 (Methyltransferase); KIQ65681.1 (Methyltransferase); KIQ65727.1 (Hypothetical protein); KIQ61848.1 (Methyltransferase); KIQ62137.1 (Metallophosphoesterase); KIQ63045.1 (FAD-dependent oxidoreductase); KIQ63580.1 (ABC transporter ATP-binding protein)
Methyltransferase domain 25, and Lipopolysaccharide biosynthesis: KIQ66197.1 (Hypothetical protein); KIQ65924.1 (Hypothetical protein); KIQ65190.1 (SAM-dependent methyltransferase); KIQ65464.1 (Methyltransferase type 12); KIQ62137.1 (Metallophosphoesterase); KIQ63580.1 (ABC transporter ATP-binding protein)
ubiE/COQ5 methyltransferase family, and Methyltransferase type 11: KIQ65993.1 (SAM-dependent methlyltransferase); KIQ65482.1 (Methyltransferase type 11); KIQ66104.1 (Methyltransferase); KIQ65727.1 (Hypothetical protein); KIQ61848.1 (Methyltransferase)
Mixed, incl. HAD-superfamily hydrolase, subfamily IB, SerB1-like, and Glycosyltransferase Family 4: KIQ65450.1 (Glycosyl transferase); KIQ63461.1 (Hypothetical protein); KIQ63462.1 (Carbamoyltransferase); KIQ63463.1 (Hypothetical protein); KIQ64185.1 (Hypothetical protein); KIQ64186.1 (Hypothetical protein)
Mixed, incl. Biosynthesis of vancomycin group antibiotics, and Tyrosine catabolic process: KIQ64973.1 (Lactate 2-monooxygenase); KIQ65009.1 (Hypothetical protein); KIQ65010.1 (Fumarylacetoacetase); KIQ65979.1 (Hypothetical protein); KIQ65011.1 (Homogentisate 1,2-dioxygenase); KIQ65012.1 (4-hydroxyphenylpyruvate dioxygenase); KIQ65013.1 (Phosphoribosyl transferase); KIQ65014.1 (Membrane protein); KIQ65226.1 (Heme oxygenase); KIQ65227.1 (phytanoyl-CoA dioxygenase); KIQ65228.1 (Hypothetical protein); KIQ65232.1 (2-hydroxy-acid oxidase); KIQ65233.1 (GntR family transcriptional regulator); KIQ65341.1 (Hypothetical protein); KIQ65344.1 (2-hydroxy-acid oxidase); KIQ65346.1 (GntR family transcriptional regulator); KIQ63922.1 (GntR family transcriptional regulator)
Biosynthesis of vancomycin group antibiotics, and Ectoine catabolic process: KIQ64973.1 (Lactate 2-monooxygenase); KIQ65226.1 (Heme oxygenase); KIQ65227.1 (phytanoyl-CoA dioxygenase); KIQ65228.1 (Hypothetical protein); KIQ65232.1 (2-hydroxy-acid oxidase); KIQ65233.1 (GntR family transcriptional regulator); KIQ65341.1 (Hypothetical protein); KIQ65344.1 (2-hydroxy-acid oxidase); KIQ65346.1 (GntR family transcriptional regulator); KIQ63922.1 (GntR family transcriptional regulator)
Biosynthesis of vancomycin group antibiotics: KIQ65228.1 (Hypothetical protein); KIQ65233.1 (GntR family transcriptional regulator); KIQ65341.1 (Hypothetical protein); KIQ65344.1 (2-hydroxy-acid oxidase); KIQ65346.1 (GntR family transcriptional regulator)
Tyrosine catabolic process, and histidyl-tRNA aminoacylation: KIQ65009.1 (Hypothetical protein); KIQ65010.1 (Fumarylacetoacetase); KIQ65979.1 (Hypothetical protein); KIQ65011.1 (Homogentisate 1,2-dioxygenase); KIQ65012.1 (4-hydroxyphenylpyruvate dioxygenase)
Mixed, incl. Phenylacetate catabolic process, and Thioesterase superfamily: KIQ67215.1 (Thioesterase); KIQ64892.1 (Aromatic compound degradation protein PaaI); KIQ64899.1 (AMP-dependent synthetase); KIQ64901.1 (Hypothetical protein); KIQ64902.1 (Hypothetical protein); KIQ65036.1 (phenylacetate-CoA oxygenase); KIQ65037.1 (phenylacetate-CoA oxygenase); KIQ65038.1 (phenylacetate-CoA oxygenase); KIQ65039.1 (Phenylacetic acid degradation protein PaaD); KIQ65040.1 (Phenylacetic acid degradation protein); KIQ65131.1 (Hypothetical protein); KIQ65132.1 (Aromatic compound degradation protein PaaI); KIQ65410.1 (Major facilitator transporter); KIQ65411.1 (Membrane protein); KIQ61699.1 (Hypothetical protein); KIQ61702.1 (Aromatic compound degradation protein PaaI); KIQ61919.1 (Hypothetical protein); KIQ61920.1 (Membrane protein); KIQ63043.1 (Hypothetical protein); KIQ63044.1 (rRNA methyltransferase); KIQ63047.1 (Aldehyde dehydrogenase); KIQ63559.1 (Hydrolase); KIQ63561.1 (Hypothetical protein)
Mixed, incl. Phenylacetate catabolic process, and Thioesterase superfamily: KIQ67215.1 (Thioesterase); KIQ64892.1 (Aromatic compound degradation protein PaaI); KIQ64899.1 (AMP-dependent synthetase); KIQ64901.1 (Hypothetical protein); KIQ64902.1 (Hypothetical protein); KIQ65036.1 (phenylacetate-CoA oxygenase); KIQ65037.1 (phenylacetate-CoA oxygenase); KIQ65038.1 (phenylacetate-CoA oxygenase); KIQ65039.1 (Phenylacetic acid degradation protein PaaD); KIQ65040.1 (Phenylacetic acid degradation protein); KIQ65410.1 (Major facilitator transporter); KIQ65411.1 (Membrane protein); KIQ63047.1 (Aldehyde dehydrogenase); KIQ63559.1 (Hydrolase); KIQ63561.1 (Hypothetical protein)
Mixed, incl. Phenylacetic acid catabolic protein, and Acid-thiol ligase activity: KIQ64892.1 (Aromatic compound degradation protein PaaI); KIQ64899.1 (AMP-dependent synthetase); KIQ64901.1 (Hypothetical protein); KIQ64902.1 (Hypothetical protein); KIQ65036.1 (phenylacetate-CoA oxygenase); KIQ65037.1 (phenylacetate-CoA oxygenase); KIQ65038.1 (phenylacetate-CoA oxygenase); KIQ65039.1 (Phenylacetic acid degradation protein PaaD); KIQ65040.1 (Phenylacetic acid degradation protein); KIQ63047.1 (Aldehyde dehydrogenase)
Phenylacetic acid catabolic protein, and Flavoprotein pyridine nucleotide cytochrome reductase: KIQ65036.1 (phenylacetate-CoA oxygenase); KIQ65037.1 (phenylacetate-CoA oxygenase); KIQ65038.1 (phenylacetate-CoA oxygenase); KIQ65039.1 (Phenylacetic acid degradation protein PaaD); KIQ65040.1 (Phenylacetic acid degradation protein)
Large ribosomal subunit: rpmD (50S ribosomal protein L30); rplR (50S ribosomal protein L18); rplE (50S ribosomal protein L5); rplN (50S ribosomal protein L14); rplJ (50S ribosomal protein L10); rplA (50S ribosomal protein L1); gltX (glutamyl-tRNA synthetase)
Mixed, incl. Biotin metabolic process, and Aromatic amino acid beta-eliminating lyase/threonine aldolase: KIQ67201.1 (Hypothetical protein); KIQ66203.1 (Ubiquinone biosynthesis protein UbiE); KIQ66430.1 (Catalyzes the formation of 5-aminolevulinate from succinyl-CoA and gly); KIQ67317.1 (GCN5 family acetyltransferase); bioD (Dethiobiotin synthetase); bioA (Adenosylmethionine-8-amino-7-oxononanoate aminotransferase); bioB (Biotin synthase); KIQ65581.1 (Hypothetical protein); KIQ65620.1 (8-amino-7-oxononanoate synthase); tdh (L-threonine 3-dehydrogenase); kbl (2-amino-3-ketobutyrate CoA ligase); KIQ61502.1 (Threonine aldolase); KIQ63818.1 (Short-chain dehydrogenase); KIQ61503.1 (Hypothetical protein); KIQ61504.1 (Hypothetical protein); KIQ62386.1 (Oxidoreductase); KIQ62658.1 (Threonine aldolase); KIQ62839.1 (XRE family transcriptional regulator); KIQ62840.1 (Short-chain dehydrogenase)
Biotin metabolic process, and Threonine catabolic process: KIQ67201.1 (Hypothetical protein); KIQ66203.1 (Ubiquinone biosynthesis protein UbiE); KIQ66430.1 (Catalyzes the formation of 5-aminolevulinate from succinyl-CoA and gly); bioD (Dethiobiotin synthetase); bioA (Adenosylmethionine-8-amino-7-oxononanoate aminotransferase); bioB (Biotin synthase); KIQ65581.1 (Hypothetical protein); KIQ65620.1 (8-amino-7-oxononanoate synthase); tdh (L-threonine 3-dehydrogenase); kbl (2-amino-3-ketobutyrate CoA ligase)
Biotin metabolic process: KIQ66430.1 (Catalyzes the formation of 5-aminolevulinate from succinyl-CoA and gly); bioD (Dethiobiotin synthetase); bioA (Adenosylmethionine-8-amino-7-oxononanoate aminotransferase); bioB (Biotin synthase); KIQ65620.1 (8-amino-7-oxononanoate synthase)
